# Porphyrin metabolism - Breoghania sp. L-A4
KEGG pathway brn00860
Organism: Breoghania sp. L-A4 (Prokaryotes > Bacteria > Alphaproteobacteria > Breoghania)
Derived from the reference map by orthology, which does not show that the pathway is active here.
Class: Metabolism > Metabolism of cofactors and vitamins

Porphyrins are a group of chemical compounds with the backbone ring structure consisting of four linked pyrrole units. Metal complexes of porphyrins, as well as those of corrinoids with the one-carbon shorter ring structure, play important biological roles. They include iron-containing heme, magnesium-containing chlorophyll, nickel-containing coenzyme F430 and cobalt-containing cobamide (such as vitamin B12 coenzyme) as shown in this map.

## Cobalamin biosynthesis, anaerobic, uroporphyrinogen III => sirohydrochlorin => cobyrinate a,c-diamide (module M00924, partly present)
Step 1: Uroporphyrinogen III => Precorrin 2. 2 S-Adenosyl-L-methionine + Uroporphyrinogen III <=> 2 S-Adenosyl-L-homocysteine + Precorrin 2 (R03194, EC 2.1.1.107). Catalysed by uroporphyrin-III C-methyltransferase / precorrin-2 dehydrogenase / sirohydrochlorin ferrochelatase: cobA (D1F64_03580), cobA (D1F64_21790).
Step 2: Precorrin 2 => Sirohydrochlorin. Precorrin 2 + NAD+ <=> Sirohydrochlorin + NADH + H+ (R03947, EC 1.3.1.76). Catalysed by uroporphyrin-III C-methyltransferase / precorrin-2 dehydrogenase / sirohydrochlorin ferrochelatase: cobA.
Step 3: Sirohydrochlorin => Cobalt-sirohydrochlorin. Sirohydrochlorin + Cobalt ion <=> Cobalt-sirohydrochlorin + 2 H+ (R05807, EC 4.99.1.3). Catalysed by sirohydrochlorin cobaltochelatase: D1F64_02430.
Step 4: Cobalt-sirohydrochlorin => Cobalt-factor III. Cobalt-sirohydrochlorin + S-Adenosyl-L-methionine <=> Cobalt-factor III + S-Adenosyl-L-homocysteine (R05808, EC 2.1.1.151). Catalysed by precorrin-2/cobalt-factor-2 C20-methyltransferase: cobI (D1F64_02445).
Step 5: Cobalt-factor III => Cobalt-precorrin 4. S-Adenosyl-L-methionine + Cobalt-factor III + Reduced acceptor <=> S-Adenosyl-L-homocysteine + Cobalt-precorrin 4 + Acceptor (R11580, EC 2.1.1.272). Catalysed by cobalt-precorrin 5A hydrolase / cobalt-factor III methyltransferase / precorrin-3B C17-methyltransferase: cobJ (D1F64_02450).
Step 6: Cobalt-precorrin 4 => Cobalt-precorrin 5A. Cobalt-precorrin 4 + S-Adenosyl-L-methionine <=> Cobalt-precorrin 5A + S-Adenosyl-L-homocysteine (R05810, EC 2.1.1.271). Catalysed by precorrin-4/cobalt-precorrin-4 C11-methyltransferase: cobM (D1F64_02455).
Step 7: Cobalt-precorrin 5A => Cobalt-precorrin 5B. Cobalt-precorrin 5A + H2O <=> Cobalt-precorrin 5B + Acetaldehyde (R07772, EC 3.7.1.12). Catalysed by cobalt-precorrin 5A hydrolase / cobalt-factor III methyltransferase / precorrin-3B C17-methyltransferase: cobJ.
Step 8: Cobalt-precorrin 5B => Cobalt-precorrin 6. Cobalt-precorrin 5B + S-Adenosyl-L-methionine <=> Cobalt-precorrin 6 + S-Adenosyl-L-homocysteine (R07773, EC 2.1.1.195). Catalysed by cobalt-precorrin-5B (C1)-methyltransferase: D1F64_02530.
Step 9: Cobalt-precorrin 6 => Cobalt-dihydro-precorrin 6. Reaction R05812. No gene is listed for this step.
Step 10: Cobalt-dihydro-precorrin 6 => Cobalt-precorrin 7. Cobalt-dihydro-precorrin 6 + S-Adenosyl-L-methionine <=> Cobalt-precorrin 7 + S-Adenosyl-L-homocysteine + CO2 (R07774, EC 2.1.1.196). Catalysed by precorrin-6B C5,15-methyltransferase / cobalt-precorrin-6B C5,C15-methyltransferase: cbiE (D1F64_02440).
Step 11: Cobalt-precorrin 7 => Cobalt-precorrin 8. Cobalt-precorrin 7 + S-Adenosyl-L-methionine <=> Cobalt-precorrin 8 + S-Adenosyl-L-homocysteine (R07775, EC 2.1.1.289). Catalysed by precorrin-6B C5,15-methyltransferase / cobalt-precorrin-6B C5,C15-methyltransferase: cbiE.
Step 12: Cobalt-precorrin 8 <=> Cobyrinate (R05814, EC 5.4.99.60). Catalysed by precorrin-8X/cobalt-precorrin-8 methylmutase: D1F64_02435.
Step 13: Cobyrinate => Cob(II)yrinate a,c diamide. Cobyrinate + 2 L-Glutamine + 2 ATP + 2 H2O <=> Cob(II)yrinate a,c diamide + 2 L-Glutamate + 2 ADP + 2 Orthophosphate (R05815, EC 6.3.5.11). Catalysed by cobyrinic acid a,c-diamide synthase: D1F64_02540.

## Cobalamin biosynthesis, cobyrinate a,c-diamide => cobalamin (module M00122, partly present)
Step 1: Cob(II)yrinate a,c diamide => Adenosyl cobyrinate a,c diamide. 2 ATP + 2 Cob(II)yrinate a,c diamide + [Reduced NADPH---hemoprotein reductase] <=> 2 Triphosphate + 2 Adenosyl cobyrinate a,c diamide + [Oxidized NADPH---hemoprotein reductase] (R12184, EC 2.5.1.17). Catalysed by cob(I)alamin adenosyltransferase: D1F64_00035; cob(I)alamin adenosyltransferase: cobO (D1F64_13790).
Step 2: Adenosyl cobyrinate a,c diamide => Adenosyl cobyrinate hexaamide. Adenosyl cobyrinate a,c diamide + 4 L-Glutamine + 4 ATP + 4 H2O <=> Adenosyl cobyrinate hexaamide + 4 L-Glutamate + 4 Orthophosphate + 4 ADP (R05225, EC 6.3.5.10). Catalysed by adenosylcobyric acid synthase: D1F64_13780.
Step 3: Adenosyl cobyrinate hexaamide => Adenosyl cobinamide. ATP + Adenosyl cobyrinate hexaamide + (R)-1-Aminopropan-2-ol <=> ADP + Orthophosphate + Adenosyl cobinamide (R07302, EC 6.3.1.10). Catalysed by cobalamin biosynthesis protein CobC: D1F64_13765.
Step 4: Adenosyl cobinamide => Adenosyl cobinamide phosphate. Adenosyl cobinamide + ATP <=> Adenosyl cobinamide phosphate + ADP (R05221, EC 2.7.1.156). Catalysed by adenosylcobinamide kinase / adenosylcobinamide-phosphate guanylyltransferase: D1F64_13810. Alternatively: Adenosyl cobinamide + GTP <=> Adenosyl cobinamide phosphate + GDP (R06558, EC 2.7.1.156). Catalysed by adenosylcobinamide kinase / adenosylcobinamide-phosphate guanylyltransferase: D1F64_13810.
Alternative to steps 3-4: Adenosyl cobyrinate hexaamide => Adenosyl cobinamide phosphate. Adenosyl cobyrinate hexaamide + D-1-Aminopropan-2-ol O-phosphate + ATP <=> Adenosyl cobinamide phosphate + ADP + Orthophosphate (R06529, EC 6.3.1.10). Catalysed by cobalamin biosynthesis protein CobC: D1F64_13765.
Step 5: Adenosyl cobinamide phosphate => Adenosine-GDP-cobinamide. Adenosyl cobinamide phosphate + GTP <=> Adenosine-GDP-cobinamide + Diphosphate (R05222, EC 2.7.7.62). Catalysed by adenosylcobinamide kinase / adenosylcobinamide-phosphate guanylyltransferase: D1F64_13810.
Step 6: New starting compound: Dimethylbenzimidazole => N1-(5-Phospho-alpha-D-ribosyl)-5,6-dimethylbenzimidazole. Nicotinate D-ribonucleotide + Dimethylbenzimidazole <=> Nicotinate + N1-(5-Phospho-alpha-D-ribosyl)-5,6-dimethylbenzimidazole + H+ (R04148, EC 2.4.2.21). Catalysed by nicotinate-nucleotide--dimethylbenzimidazole phosphoribosyltransferase: cobT (D1F64_08585).
Step 7: N1-(5-Phospho-alpha-D-ribosyl)-5,6-dimethylbenzimidazole => alpha-Ribazole. Reaction R04594. No gene is listed for this step.
Step 8: Adenosine-GDP-cobinamide + alpha-Ribazole => Cobamide coenzyme. Cobamide coenzyme + GMP <=> Adenosine-GDP-cobinamide + alpha-Ribazole (R05223, EC 2.7.8.26). Catalysed by adenosylcobinamide-GDP ribazoletransferase: D1F64_08580.

## Heme biosynthesis, plants and bacteria, glutamate => heme (module M00121, partly present)
Step 1: L-Glutamate => L-Glutamyl-tRNA(Glu). tRNA(Glu) + L-Glutamate + ATP <=> L-Glutamyl-tRNA(Glu) + Diphosphate + AMP (R05578, EC 6.1.1.17). Catalysed by glutamyl-tRNA synthetase: D1F64_09920, D1F64_10575.
Step 2: L-Glutamyl-tRNA(Glu) => (S)-4-Amino-5-oxopentanoate. Reaction R04109. No gene is listed for this step.
Step 3: (S)-4-Amino-5-oxopentanoate => 5-Aminolevulinate. Reaction R02272. No gene is listed for this step.
Step 4: 5-Aminolevulinate => Porphobilinogen. 2 5-Aminolevulinate <=> Porphobilinogen + 2 H2O (R00036, EC 4.2.1.24). Catalysed by porphobilinogen synthase: D1F64_09515.
Step 5: Porphobilinogen => Hydroxymethylbilane. 4 Porphobilinogen + H2O <=> Hydroxymethylbilane + 4 Ammonia (R00084, EC 2.5.1.61). Catalysed by hydroxymethylbilane synthase: D1F64_22425.
Step 6: Hydroxymethylbilane => Uroporphyrinogen III. Hydroxymethylbilane <=> Uroporphyrinogen III + H2O (R03165, EC 4.2.1.75). Catalysed by uroporphyrinogen-III synthase: D1F64_22420.
Step 7: Uroporphyrinogen III => Coproporphyrinogen III. Uroporphyrinogen III <=> Coproporphyrinogen III + 4 CO2 (R03197, EC 4.1.1.37). Catalysed by uroporphyrinogen decarboxylase: D1F64_00500.
Step 8: Coproporphyrinogen III => Protoporphyrinogen IX. Coproporphyrinogen III + Oxygen <=> Protoporphyrinogen IX + 2 CO2 + 2 H2O (R03220, EC 1.3.3.3). Catalysed by coproporphyrinogen III oxidase: D1F64_17430. Alternatively: Coproporphyrinogen III + 2 S-Adenosyl-L-methionine <=> Protoporphyrinogen IX + 2 CO2 + 2 L-Methionine + 2 5'-Deoxyadenosine (R06895, EC 1.3.98.3). Catalysed by oxygen-independent coproporphyrinogen III oxidase: hemN (D1F64_05925).
Step 9: Protoporphyrinogen IX => Protoporphyrin. Reaction R03222 or R09489 or R12605. No gene is listed for this step.
Step 10: Protoporphyrin => Heme. Protoporphyrin + Fe2+ <=> Heme + 2 H+ (R00310, EC 4.98.1.1). Catalysed by protoporphyrin/coproporphyrin ferrochelatase: D1F64_20025.

## Cobalamin biosynthesis, aerobic, uroporphyrinogen III => precorrin 2 => cobyrinate a,c-diamide (module M00925, partly present)
Step 1: Uroporphyrinogen III => Precorrin 2. Reaction R03194 (cobA), as in step 1 of module M00924.
Step 2: Precorrin 2 => Precorrin 3A. S-Adenosyl-L-methionine + Precorrin 2 <=> S-Adenosyl-L-homocysteine + Precorrin 3A + H+ (R03948, EC 2.1.1.130). Catalysed by precorrin-2/cobalt-factor-2 C20-methyltransferase: cobI.
Step 3: Precorrin 3A => Precorrin 3B. Reaction R05217. No gene is listed for this step.
Step 4: Precorrin 3B => Precorrin 4. S-Adenosyl-L-methionine + Precorrin 3B <=> S-Adenosyl-L-homocysteine + Precorrin 4 (R05180, EC 2.1.1.131). Catalysed by cobalt-precorrin 5A hydrolase / cobalt-factor III methyltransferase / precorrin-3B C17-methyltransferase: cobJ.
Step 5: Precorrin 4 => Precorrin 5. S-Adenosyl-L-methionine + Precorrin 4 <=> S-Adenosyl-L-homocysteine + Precorrin 5 (R05181, EC 2.1.1.133). Catalysed by precorrin-4/cobalt-precorrin-4 C11-methyltransferase: cobM.
Step 6: Precorrin 5 => Precorrin 6X. Reaction R05219. No gene is listed for this step.
Step 7: Precorrin 6X => Precorrin 6Y. Reaction R05150. No gene is listed for this step.
Step 8: Precorrin 6Y => Precorrin 8X. 2 S-Adenosyl-L-methionine + Precorrin 6Y <=> 2 S-Adenosyl-L-homocysteine + Precorrin 8X + CO2 (R05149, EC 2.1.1.132). Catalysed by precorrin-6B C5,15-methyltransferase / cobalt-precorrin-6B C5,C15-methyltransferase: cbiE.
Step 9: Precorrin 8X <=> Hydrogenobyrinate (R05177, EC 5.4.99.61). Catalysed by precorrin-8X/cobalt-precorrin-8 methylmutase: D1F64_02435.
Step 10: Hydrogenobyrinate => Hydrogenobyrinate a,c diamide. Hydrogenobyrinate + 2 L-Glutamine + 2 ATP + 2 H2O <=> Hydrogenobyrinate a,c diamide + 2 Orthophosphate + 2 L-Glutamate + 2 ADP (R05224, EC 6.3.5.9). Catalysed by cobyrinic acid a,c-diamide synthase: D1F64_02540.
Step 11: Hydrogenobyrinate a,c diamide => Cob(II)yrinate a,c diamide. Hydrogenobyrinate a,c diamide + Cobalt ion + ATP + H2O <=> Cob(II)yrinate a,c diamide + Orthophosphate + ADP + H+ (R05227, EC 6.6.1.2). Catalysed by cobaltochelatase CobN: cobN (D1F64_13795), D1F64_13800; cobaltochelatase CobS: cobS (D1F64_22725); cobaltochelatase CobT: cobT (D1F64_22715).

## Further reactions
Coproporphyrin III => Fe-coproporphyrin III. Fe-coproporphyrin III + 2 H+ <=> Coproporphyrin III + Fe2+ (R11329, EC 4.99.1.9). Catalysed by protoporphyrin/coproporphyrin ferrochelatase: D1F64_20025.
Glycine => 5-Aminolevulinate. Succinyl-CoA + Glycine <=> 5-Aminolevulinate + CoA + CO2 (R00830, EC 2.3.1.37). Catalysed by 5-aminolevulinate synthase: hemA (D1F64_05980).
Sirohydrochlorin => Siroheme. Siroheme + 2 H+ <=> Fe2+ + Sirohydrochlorin (R02864, EC 4.99.1.4). Catalysed by uroporphyrin-III C-methyltransferase / precorrin-2 dehydrogenase / sirohydrochlorin ferrochelatase: cobA.
Cob(I)yrinate a,c diamide => Adenosyl cobyrinate a,c diamide. Cob(I)yrinate a,c diamide + ATP <=> Adenosyl cobyrinate a,c diamide + Triphosphate (R05220, EC 2.5.1.17). Catalysed by cob(I)alamin adenosyltransferase: D1F64_00035; cob(I)alamin adenosyltransferase: cobO.
Uroporphyrinogen I => Coproporphyrinogen I. Uroporphyrinogen I <=> Coproporphyrinogen I + 4 CO2 (R04972, EC 4.1.1.37). Catalysed by uroporphyrinogen decarboxylase: D1F64_00500.
Heme => Heme O. Heme + H2O + trans,trans-Farnesyl diphosphate <=> Heme O + Diphosphate (R07411, EC 2.5.1.141). Catalysed by heme o synthase: cyoE (D1F64_16885).
Heme O => Heme A. Heme O + H2O + 2 Acceptor <=> Heme A + 2 Reduced acceptor (R07412, EC 1.17.99.9). Catalysed by heme a synthase: D1F64_18610.
Heme => Biliverdin-IX-delta + Fe2+. Heme + 3 Reduced acceptor + 3 Oxygen <=> Biliverdin-IX-delta + CO + Fe2+ + 3 Acceptor + 3 H2O (R11816, EC 1.14.99.58). Catalysed by heme oxygenase (biliverdin-IX-beta and delta-forming): D1F64_02175.
Heme => Biliverdin-IX-beta + Fe2+. Heme + 3 Reduced acceptor + 3 Oxygen <=> Biliverdin-IX-beta + CO + Fe2+ + 3 Acceptor + 3 H2O (R11817, EC 1.14.99.58). Catalysed by heme oxygenase (biliverdin-IX-beta and delta-forming): D1F64_02175.
Cob(I)alamin => Cobamide coenzyme. ATP + Cob(I)alamin <=> Triphosphate + Cobamide coenzyme (R01492, EC 2.5.1.17). Catalysed by cob(I)alamin adenosyltransferase: D1F64_00035; cob(I)alamin adenosyltransferase: cobO.
Cobinamide => Adenosyl cobinamide. ATP + Cobinamide <=> Triphosphate + Adenosyl cobinamide (R07268, EC 2.5.1.17). Catalysed by cob(I)alamin adenosyltransferase: D1F64_00035; cob(I)alamin adenosyltransferase: cobO.
